Solute transport > carrier-mediated transport > solute transporter (MTCC)
Populus trichocarpa, MapMan bin assignment (PLAZA 5.0)

Identifier: 24.2.13
Parent bin: Solute transport > carrier-mediated transport

Genes assigned to this bin (92):
LOC112325002, LOC18094170, LOC18094944, LOC18096968, LOC18097483, LOC18098160, LOC18098792, LOC18100941, LOC18102045, LOC18103050, LOC18105676, LOC18106777, LOC18107040, LOC18107115, LOC18107334, LOC18110895, LOC7454833, LOC7456637, LOC7456663, LOC7457383, LOC7457385, LOC7457695, LOC7459024, LOC7459039, LOC7460198,
LOC7460203, LOC7460363, LOC7461360, LOC7463855, LOC7465865, LOC7466069, LOC7466258, LOC7467194, LOC7468013, LOC7468021, LOC7468862, LOC7469557, LOC7470550, LOC7470674, LOC7470688, LOC7470692, LOC7471586, LOC7474454, LOC7474530, LOC7475574, LOC7475959, LOC7476666, LOC7477137, LOC7479270, LOC7480589,
LOC7481763, LOC7483523, LOC7484729, LOC7484875, LOC7484899, LOC7485046, LOC7486532, LOC7486600, LOC7487030, LOC7487107, LOC7487292, LOC7487316, LOC7487446, LOC7487984, LOC7488005, LOC7488372, LOC7488717, LOC7489630, LOC7489810, LOC7490365, LOC7490839, LOC7491282, LOC7492115, LOC7492455, LOC7492487,
LOC7492924, LOC7494138, LOC7495511, LOC7495827, LOC7496592, LOC7496807, LOC7497630, LOC7497830, LOC7498231, Potri.002G063901, Potri.008G043700, Potri.010G253600, Potri.016G119650, Potri.017G045150, Potri.017G045200, Potri.017G045332, Potri.017G045400
